DUMP biosynthesis in Polynucleobacter campilacus

Class: Pyrimidine metabolism. Proteins placed by automatic annotation (unreviewed entries).

Sub-pathway: dUMP from dCTP (dUTP route)
Step 1 of 2: dCTP deaminase (EC 3.5.4.13). Genes: dcd (CBI31_02170, A0A254Q0K8)
  dCTP + H2O + H(+) = dUTP + NH4(+) [RHEA:22680]
Step 2 of 2: dUTP diphosphatase (EC 3.6.1.23). Genes: dut (CBI31_04740, A0A254Q2G6)
  dUTP + H2O = dUMP + diphosphate + H(+) [RHEA:10248]
